UDP-N-acetyl-alpha-D-glucosamine biosynthesis in Alectura lathami

Class: Nucleotide-sugar biosynthesis. Proteins placed by automatic annotation (unreviewed entries).

Sub-pathway: N-acetyl-alpha-D-glucosamine 1-phosphate from alpha-D-glucosamine 6-phosphate (route I)
Step 1 of 2: glucosamine-phosphate N-acetyltransferase (EC 2.3.1.4). Genes: Gnpnat1 (ALELAT_R06263, A0A7L0VXE5)
  D-glucosamine 6-phosphate + acetyl-CoA = N-acetyl-D-glucosamine 6-phosphate + CoA + H(+) [RHEA:10292]
Step 2 of 2: phosphoacetylglucosamine mutase (EC 5.4.2.3). Genes: Pgm3 (ALELAT_R09640, A0A7L0W8N8)
  N-acetyl-alpha-D-glucosamine 1-phosphate = N-acetyl-D-glucosamine 6-phosphate [RHEA:23804]

Sub-pathway: alpha-D-glucosamine 6-phosphate from D-fructose 6-phosphate
Step 1 of 1: glutamine--fructose-6-phosphate transaminase (isomerizing) (EC 2.6.1.16). Genes: Gfpt1 (ALELAT_R02148, A0A7L0WF83)
  D-fructose 6-phosphate + L-glutamine = D-glucosamine 6-phosphate + L-glutamate [RHEA:13237]
